RNA processing > pre-mRNA splicing > U2-type-intron-specific major spliceosome > U2 small nuclear ribonucleoprotein particle (snRNP) > pre-mRNA splicing factor (SPF31)
Carica papaya, MapMan bin assignment (PLAZA 5.0)

Identifier: 16.2.1.2.7
Parent bin: RNA processing > pre-mRNA splicing > U2-type-intron-specific major spliceosome > U2 small nuclear ribonucleoprotein particle (snRNP)

Genes assigned to this bin (1):
- Cpa.g.sc103.15
